Organism: Salvia bowleyana
Source: MapMan bin assignment (PLAZA 5.0)

Genes assigned to this bin (1):
- SalBow3G4399

MapMan bin: Secondary metabolism > terpenoids > methylerythritol phosphate (MEP) pathway > 4-hydroxy-3-methylbut-2-enyl diphosphate synthase
Identifier: 9.1.2.7
Parent bin: Secondary metabolism > terpenoids > methylerythritol phosphate (MEP) pathway
